Acetyl-CoA biosynthesis in Dyella solisilvae

Class: Metabolic intermediate biosynthesis. Proteins placed by automatic annotation (unreviewed entries).

Sub-pathway: acetyl-CoA from acetate
Step 1 of 2: acetate kinase (EC 2.7.2.1). Genes: ackA (DVT68_18445, A0A370K4Y2)
  acetate + ATP = acetyl phosphate + ADP [RHEA:11352]
